Riboflavin biosynthesis in Promicromonospora sukumoe

Class: Cofactor biosynthesis. Proteins placed by automatic annotation (unreviewed entries).

Sub-pathway: 2-hydroxy-3-oxobutyl phosphate from D-ribulose 5-phosphate
Step 1 of 1: 3,4-dihydroxy-2-butanone-4-phosphate synthase (EC 4.1.99.12); GTP cyclohydrolase II (EC 3.5.4.25). Genes: ribA (FHX71_001934, A0A7W3J814)
  D-ribulose 5-phosphate = (2S)-2-hydroxy-3-oxobutyl phosphate + formate + H(+) [RHEA:18457]
  GTP + 4 H2O = 2,5-diamino-6-hydroxy-4-(5-phosphoribosylamino)-pyrimidine + formate + 2 phosphate + 3 H(+) [RHEA:23704]

Sub-pathway: 5-amino-6-(D-ribitylamino)uracil from GTP
Step 2 of 4: diaminohydroxyphosphoribosylaminopyrimidine deaminase (EC 3.5.4.26); 5-amino-6-(5-phosphoribosylamino)uracil reductase (EC 1.1.1.193). Genes: FHX71_001932 (A0A7W3PDJ1)
  2,5-diamino-6-hydroxy-4-(5-phosphoribosylamino)-pyrimidine + H2O + H(+) = 5-amino-6-(5-phospho-D-ribosylamino)uracil + NH4(+) [RHEA:21868]
  5-amino-6-(5-phospho-D-ribitylamino)uracil + NADP(+) = 5-amino-6-(5-phospho-D-ribosylamino)uracil + NADPH + H(+) [RHEA:17845]

Sub-pathway: riboflavin from 2-hydroxy-3-oxobutyl phosphate and 5-amino-6-(D-ribitylamino)uracil
Step 1 of 2: 6,7-dimethyl-8-ribityllumazine synthase (EC 2.5.1.78). Genes: ribH (FHX71_001935, A0A7W3J812)
  (2S)-2-hydroxy-3-oxobutyl phosphate + 5-amino-6-(D-ribitylamino)uracil = 6,7-dimethyl-8-(1-D-ribityl)lumazine + phosphate + 2 H2O + H(+) [RHEA:26152]
